A KEGG organism pathway
Organism: Celeribacter indicus (Prokaryotes > Bacteria > Alphaproteobacteria > Celeribacter)
Derived from the reference map by orthology, which does not show that the pathway is active here.

Reaction sequence 1:
1) Pyruvate + Thiamin diphosphate => 2-(alpha-Hydroxyethyl)thiamine diphosphate. Pyruvate + Thiamin diphosphate <=> 2-(alpha-Hydroxyethyl)thiamine diphosphate + CO2 (R00014, EC 1.2.4.1). Catalysed by pyruvate dehydrogenase E1 component subunit alpha: P73_1704; pyruvate dehydrogenase E1 component subunit beta: P73_1703.
2) 2-(alpha-Hydroxyethyl)thiamine diphosphate + Enzyme N6-(lipoyl)lysine <=> [Dihydrolipoyllysine-residue acetyltransferase] S-acetyldihydrolipoyllysine + Thiamin diphosphate (R03270, EC 1.2.4.1). Catalysed by pyruvate dehydrogenase E1 component subunit alpha: P73_1704; pyruvate dehydrogenase E1 component subunit beta: P73_1703.
3) [Dihydrolipoyllysine-residue acetyltransferase] S-acetyldihydrolipoyllysine => Acetyl-CoA + Enzyme N6-(dihydrolipoyl)lysine. Acetyl-CoA + Enzyme N6-(dihydrolipoyl)lysine <=> CoA + [Dihydrolipoyllysine-residue acetyltransferase] S-acetyldihydrolipoyllysine (R02569, EC 2.3.1.12). Catalysed by pyruvate dehydrogenase E2 component (dihydrolipoyllysine-residue acetyltransferase): P73_1702.
* Alternative to steps 1-3: Pyruvate => Acetyl-CoA. Pyruvate + CoA + NAD+ <=> Acetyl-CoA + CO2 + NADH + H+ (R00209, EC 1.2.1.104). Catalysed by pyruvate dehydrogenase E1 component subunit alpha: P73_1704; pyruvate dehydrogenase E1 component subunit beta: P73_1703; dihydrolipoyl dehydrogenase: P73_3879, P73_1614; pyruvate dehydrogenase E2 component (dihydrolipoyllysine-residue acetyltransferase): P73_1702.
4) Enzyme N6-(dihydrolipoyl)lysine <=> Enzyme N6-(lipoyl)lysine. Enzyme N6-(dihydrolipoyl)lysine + NAD+ <=> Enzyme N6-(lipoyl)lysine + NADH + H+ (R07618, EC 1.8.1.4). Catalysed by dihydrolipoyl dehydrogenase: P73_3879, P73_1614.

Reaction sequence 2:
1) Octanoyl-[acp] => [Lipoyl-carrier protein E2]-N6-octanoyl-L-lysine. Octanoyl-[acp] + Lipoyl-carrier protein E2 <=> [Lipoyl-carrier protein E2]-N6-octanoyl-L-lysine + Acyl-carrier protein (R12427, EC 2.3.1.181). Catalysed by lipoyl(octanoyl) transferase: P73_3163.
2) [Lipoyl-carrier protein E2]-N6-octanoyl-L-lysine => Enzyme N6-(dihydrolipoyl)lysine. [Lipoyl-carrier protein E2]-N6-octanoyl-L-lysine + [Fe-S] cluster scaffold protein carrying a [4Fe-4S]2+ cluster + 2 S-Adenosyl-L-methionine + 2 Reduced [2Fe-2S] ferredoxin + 8 H+ <=> Enzyme N6-(dihydrolipoyl)lysine + [Fe-S] cluster scaffold protein + 2 Hydrogen sulfide + 4 Fe2+ + 2 L-Methionine + 2 5'-Deoxyadenosine + 2 Oxidized [2Fe-2S] ferredoxin (R12423, EC 2.8.1.8). Catalysed by lipoyl synthase: P73_2232.
3) From the substrate of step 1: Octanoyl-[acp] => [Glycine cleavage system H]-N6-octanoyl-L-lysine. Octanoyl-[acp] + Glycine cleavage system H <=> [Glycine cleavage system H]-N6-octanoyl-L-lysine + Acyl-carrier protein (R12428, EC 2.3.1.181). Catalysed by lipoyl(octanoyl) transferase: P73_3163.
4) [Glycine cleavage system H]-N6-octanoyl-L-lysine => Dihydrolipoylprotein. [Glycine cleavage system H]-N6-octanoyl-L-lysine + [Fe-S] cluster scaffold protein carrying a [4Fe-4S]2+ cluster + 2 S-Adenosyl-L-methionine + 2 Reduced [2Fe-2S] ferredoxin + 8 H+ <=> Dihydrolipoylprotein + [Fe-S] cluster scaffold protein + 2 Hydrogen sulfide + 4 Fe2+ + 2 L-Methionine + 2 5'-Deoxyadenosine + 2 Oxidized [2Fe-2S] ferredoxin (R12424, EC 2.8.1.8). Catalysed by lipoyl synthase: P73_2232.

Reaction sequence 3:
1) Glycine + Lipoylprotein <=> [Protein]-S8-aminomethyldihydrolipoyllysine + CO2 (R03425, EC 1.4.4.2). Catalysed by glycine cleavage system P protein (glycine dehydrogenase): P73_3591.
2) [Protein]-S8-aminomethyldihydrolipoyllysine + Tetrahydrofolate <=> Dihydrolipoylprotein + 5,10-Methylenetetrahydrofolate + Ammonia (R04125, EC 2.1.2.10). Catalysed by glycine cleavage system T protein (aminomethyltransferase): P73_0123, P73_0140, gcvT (P73_3593).
3) Dihydrolipoylprotein <=> Lipoylprotein. Dihydrolipoylprotein + NAD+ <=> Lipoylprotein + NADH + H+ (R03815, EC 1.8.1.4). Catalysed by dihydrolipoyl dehydrogenase: P73_3879, P73_1614.
4) From the substrate of step 2: Glycine + Tetrahydrofolate => Ammonia + 5,10-Methylenetetrahydrofolate. Glycine + Tetrahydrofolate + NAD+ <=> 5,10-Methylenetetrahydrofolate + Ammonia + CO2 + NADH + H+ (R01221, EC 1.4.1.27). Catalysed by glycine cleavage system P protein (glycine dehydrogenase): P73_3591; dihydrolipoyl dehydrogenase: P73_3879, P73_1614; glycine cleavage system T protein (aminomethyltransferase): P73_0123, P73_0140, gcvT; glycine cleavage system H protein: P73_3592.

Further reactions:
* 2-Oxoglutarate + Thiamin diphosphate => 3-Carboxy-1-hydroxypropyl-ThPP. 2-Oxoglutarate + Thiamin diphosphate <=> 3-Carboxy-1-hydroxypropyl-ThPP + CO2 (R00621, EC 1.2.4.2). Catalysed by 2-oxoglutarate dehydrogenase E1 component: sucA (P73_3874).
* 3-Carboxy-1-hydroxypropyl-ThPP + Enzyme N6-(lipoyl)lysine <=> [Dihydrolipoyllysine-residue succinyltransferase] S-succinyldihydrolipoyllysine + Thiamin diphosphate (R03316, EC 1.2.4.2). Catalysed by 2-oxoglutarate dehydrogenase E1 component: sucA.
* [Dihydrolipoyllysine-residue succinyltransferase] S-glutaryldihydrolipoyllysine => Enzyme N6-(dihydrolipoyl)lysine + Glutaryl-CoA. Glutaryl-CoA + Enzyme N6-(dihydrolipoyl)lysine <=> CoA + [Dihydrolipoyllysine-residue succinyltransferase] S-glutaryldihydrolipoyllysine (R02571, EC 2.3.1.61). Catalysed by 2-oxoglutarate dehydrogenase E2 component (dihydrolipoamide succinyltransferase): P73_3875.
* [Dihydrolipoyllysine-residue succinyltransferase] S-succinyldihydrolipoyllysine => Succinyl-CoA + Enzyme N6-(dihydrolipoyl)lysine. Succinyl-CoA + Enzyme N6-(dihydrolipoyl)lysine <=> CoA + [Dihydrolipoyllysine-residue succinyltransferase] S-succinyldihydrolipoyllysine (R02570, EC 2.3.1.61). Catalysed by 2-oxoglutarate dehydrogenase E2 component (dihydrolipoamide succinyltransferase): P73_3875.

This pathway is Lipoic acid metabolism - Celeribacter indicus.
KEGG pathway cid00785
Class: Metabolism > Metabolism of cofactors and vitamins

Modules complete in this genome:
* Glycine cleavage system (M00621)
* Pyruvate oxidation, pyruvate => acetyl-CoA (M00307)
* Lipoic acid biosynthesis, plants and bacteria, octanoyl-ACP => dihydrolipoyl-E2/H (M00881)
